D-ribose degradation in Actinoplanes xinjiangensis

Class: Carbohydrate metabolism. Proteins placed by automatic annotation (unreviewed entries).

Sub-pathway: D-ribose 5-phosphate from beta-D-ribopyranose
Step 2 of 2: ribokinase (EC 2.7.1.15). Genes: rbsK (BC793_103345, A0A316FRY8)
  D-ribose + ATP = D-ribose 5-phosphate + ADP + H(+) [RHEA:13697]
